A KEGG organism pathway
Organism: Paenibacillus algicola (Prokaryotes > Bacteria > Bacilli > Paenibacillus)
Projected from a reference pathway through KEGG orthologs, so not all of it need apply to this organism.

Reactions
L-Tyrosine <=> 3-(4-Hydroxyphenyl)pyruvate. L-Tyrosine + 2-Oxoglutarate <=> 3-(4-Hydroxyphenyl)pyruvate + L-Glutamate (R00734, EC 2.6.1.9). Catalysed by histidinol-phosphate aminotransferase: E6C60_1860.
Succinate semialdehyde => Succinate. Succinate semialdehyde + NAD+ + H2O <=> Succinate + NADH + H+ (R00713, EC 1.2.1.16). Catalysed by succinate-semialdehyde dehydrogenase / glutarate-semialdehyde dehydrogenase: E6C60_0205, E6C60_2642.
Succinate semialdehyde => Succinate. Succinate semialdehyde + NADP+ + H2O <=> Succinate + NADPH + H+ (R00714, EC 1.2.1.16, 1.2.1.79). Catalysed by succinate-semialdehyde dehydrogenase / glutarate-semialdehyde dehydrogenase: E6C60_0205, E6C60_2642.
3,4-Dihydroxyphenylethyleneglycol <=> 3,4-Dihydroxymandelaldehyde. 3,4-Dihydroxyphenylethyleneglycol + NAD+ <=> 3,4-Dihydroxymandelaldehyde + NADH + H+ (R04880, EC 1.1.1.1). Catalysed by S-(hydroxymethyl)glutathione dehydrogenase / alcohol dehydrogenase: E6C60_2285.

The pathway described above: Tyrosine metabolism - Paenibacillus algicola
KEGG pathway palo00350
Class: Metabolism > Amino acid metabolism
